# beta-Lactam resistance - Dickeya dadantii 3937
KEGG pathway ddd01501
Organism: Dickeya dadantii 3937 (Prokaryotes > Bacteria > Enterobacteria > Dickeya)
Genes are placed on KEGG's reference pathway by orthology. The organism may not use every step.
Class: Human Diseases > Drug resistance: antimicrobial

## Interactions and regulation (reference wiring, genes placed by orthology)
  Key: -> activation, -| inhibition, => induced expression, =| repressed expression, --- binding, -+- dissociation, ..> indirect effect, -/- lost interaction, ... state change.
  ompF/Dda3937_03660 [ompF]/Dda3937_03657 [ompF] -> beta-Lactam antibiotics
  beta-Lactam antibiotics -| mrcA; mrdA; ftsI/Dda3937_00764 [ftsI]; the complex of acrB/RND multidrug efflux transporter/Dda3937_01840 [acrB] + acrA/Dda3937_01839 [acrA]/Dda3937_00786 [adeA] + tolC/Dda3937_01488 [tolC]/Dda3937_01841 [oprM]
  beta-Lactam antibiotics -> ampG; oppA group (oppA, mppA, oppB, oppC, oppD, oppF, Dda3937_04040 [oppA]) (indirect effect)
  oppA group -> nagZ (indirect effect)
  ampG -> nagZ (indirect effect)
  Dda3937_00784 [adeS] -> Dda3937_00786 [adeA]; RND multidrug efflux transporter (indirect effect)
  Dda3937_03789 [bla2] -| beta-Lactam antibiotics
  Dda3937_00785 [adeR] -> Dda3937_00786 [adeA]; RND multidrug efflux transporter (indirect effect)

## Genes
  ompF (Dda3937_03661): outer membrane porin 1a (Ia;b;F) [K09476]
  Dda3937_03660: Outer membrane protein F precursor [K09476]
  Dda3937_03657: Outer membrane protein F precursor [K09476]
  ampG (Dda3937_01977): muropeptide transporter [K08218]
  nagZ (Dda3937_02258): beta-N-acetylglucosaminidase [K01207; EC 3.2.1.52]
  oppA (Dda3937_04054): oligopeptide transport; periplasmic binding protein [K15580]
  mppA (Dda3937_03136): ABC transporter, periplasmic murein peptide-binding protein [K15580]
  Dda3937_04040: ABC transporter, periplasmic component [K15580]
  oppB (Dda3937_04053): oligopeptide transporter subunit; membrane component of ABC superfamily [K15581]
  oppC (Dda3937_04052): oligopeptide transport system permease OppC [K15582]
  oppD (Dda3937_04051): oligopeptide transporter subunit; ATP-binding component of ABC superfamily [K15583]
  oppF (Dda3937_04050): oligopeptide transport protein [K10823]
  Dda3937_01839: Probable RND efflux membrane fusion protein [K03585]
  acrA (Dda3937_03299): Acriflavin resistance protein A; Probable RND efflux membrane fusion protein [K03585]
  acrB (Dda3937_03300): multidrug efflux system protein [K18138]
  Dda3937_01840: Multidrug efflux protein [K18138]
  Dda3937_01841: Probable outer membrane multidrug efflux lipoprotein, OMF family precursor [K18139]
  Dda3937_00784: Two-component hybrid sensor and regulator [K18143; EC 2.7.13.3]
  Dda3937_00785: Phosphate regulon transcriptional regulatory protein phoB [K18144]
  Dda3937_00786: Probable RND efflux membrane fusion protein [K18145]
  RND multidrug efflux transporter (Dda3937_00787): Acriflavin resistance protein [K18146]
  tolC (Dda3937_00726): transport channel [K12340]
  Dda3937_01488: Outer membrane efflux family protein [K12340]
  mrcA (Dda3937_00363): penicillin-binding protein 1A (PBP1A) [K05366; EC 2.4.99.28, 3.4.16.4]
  mrdA (Dda3937_02483): peptidoglycan synthetase, penicillin-binding protein 2 [K05515; EC 3.4.16.4]
  Dda3937_00764: penicillin binding protein, peptidoglycan synthetase [K03587; EC 3.4.16.4]
  ftsI (Dda3937_02444): penicillin-binding protein 3; peptidoglycan synthetase [K03587; EC 3.4.16.4]
  Dda3937_03789: Metallo-beta-lactamase superfamily protein [K17837; EC 3.5.2.6]

## Modules complete in this genome
  Multidrug resistance, efflux pump AdeABC (M00649)
